One subsystem of Roseitalea-porphyridii (paromita98/RECONSTRUCTION-OF-GENOME-SCALE-METABOLIC-MODEL), a genome-scale metabolic model of Roseitalea porphyridii: 4 reactions and 1 gene.

1. acetyl-CoA:L-serine O-acetyltransferase, EC 2.3.1.30
   Acetyl-CoA + L-Serine -> CoA + O-Acetyl-L-serine  (cytosol)
   Genes: NZ_CP036532_1_2081741_2080983
   KEGG R00586; MetaNetX MNXR104275

2. Glutathione:protein-disulfide oxidoreductase, EC 1.8.4.2
   2 GSH + Insulin <-> Oxidized glutathione + Insulin dithiol  (cytosol)

3. Glutathione:protein-disulfide oxidoreductase, EC 1.8.4.2
   Oxidized glutathione + Protein dithiol <-> 2 GSH + Protein disulfide  (cytosol)
   KEGG R03915; MetaNetX MNXR100445

4. glutaredoxin reductase, EC 1.8.4.2
   2 GSH + glutaredoxin (oxidized) <-> Oxidized glutathione + glutaredoxin (reduced)  (cytosol)

Subsystem: L-cysteine biosynthesis VII (from S-sulfo-L-cysteine)